Valine, leucine, and isoleucine metabolism in Chlamydia psittaci 6BC
Subsystem of EMBL GEMs Chlamydia psittaci 6BC, a genome-scale metabolic model of Chlamydia psittaci 6BC. It holds 4 reactions and 2 genes.
The model file names no subsystems; reactions are grouped by the subsystem or pathway that their identifiers have in BiGG, VMH, KEGG or MetaCyc, so a group may be only a fragment of its pathway.

1. Valine dehydrogenase (VALDHr), EC 1.4.1.23, 1.4.1.9
   H2O + NAD+ + L-Valine <-> 3-Methyl-2-oxobutanoate + H+ + NADH + Ammonium  (cytosol)
   Genes: G5O_RS09370

2. Valine transaminase (VALTA), EC 2.6.1.6
   2-Oxoglutarate + L-Valine <-> 3-Methyl-2-oxobutanoate + L-Glutamate  (cytosol)

3. Leucine transaminase (irreversible) (LEUTAi), EC 2.6.1.67
   4-Methyl-2-oxopentanoate + L-Glutamate -> 2-Oxoglutarate + L-Leucine  (cytosol)
   Genes: G5O_RS05165

4. L leucine dehydrogenase (LLEUDr), EC 1.4.1.9
   H2O + L-Leucine + NAD+ <-> 4-Methyl-2-oxopentanoate + H+ + NADH + Ammonium  (cytosol)
   Genes: G5O_RS09370